Cell wall organisation > cell wall proteins > hydroxyproline-rich glycoprotein activities > extensin activities > extensin glycosylation > beta-1,2-arabinosyltransferase (RRA)
Cucumis sativus, MapMan bin assignment (MapMan store resource 536)

Identifier: 21.4.1.3.3.3
Parent bin: Cell wall organisation > cell wall proteins > hydroxyproline-rich glycoprotein activities > extensin activities > extensin glycosylation

Genes assigned to this bin (2):
- csav3_7g023280
- csav3_3g044930
